Acetyl-CoA biosynthesis in Hydrococcus rivularis NIES-593

Class: Metabolic intermediate biosynthesis. Proteins placed by automatic annotation (unreviewed entries).

Sub-pathway: acetyl-CoA from acetate
Step 1 of 2: acetate kinase (EC 2.7.2.1). Genes: ackA (NIES593_17565, A0A1U7HBB4)
  acetate + ATP = acetyl phosphate + ADP [RHEA:11352]
